# Cytoskeleton in muscle cells - Kwoniella europaea
KEGG pathway ker04820
Organism: Kwoniella europaea (Eukaryotes > Fungi > Basidiomycetes > Tremellomycetes)
Derived from the reference map by orthology, which does not show that the pathway is active here.
Class: Cellular Processes > Cell motility

## Genes
V865_004422 (91103223): (RefSeq) actin [K05692]
V865_001655 (91100459): (RefSeq) uncharacterized protein [K01539; EC 7.2.2.13]
V865_003765 (91102568): (RefSeq) uncharacterized protein [K10352]
V865_008076 (91106877): (RefSeq) uncharacterized protein [K10364]
V865_008097 (91106898): (RefSeq) uncharacterized protein [K10365]
V865_003431 (91102235): (RefSeq) enolase [K01689; EC 4.2.1.11]
V865_007540 (91106341): (RefSeq) AMP deaminase [K01490; EC 3.5.4.6]
